Lipopolysaccharide biosynthesis - Neopusillimonas aestuarii
KEGG pathway pud00540
Organism: Neopusillimonas aestuarii (Prokaryotes > Bacteria > Betaproteobacteria > Neopusillimonas)
Genes are placed on KEGG's reference pathway by orthology. The organism may not use every step.
Only part of this genome's gene assignments is listed here.
Class: Metabolism > Glycan biosynthesis and metabolism

KDO2-lipid A biosynthesis, Raetz pathway, LpxL-LpxM type (module M00060, partly present)
(1) UDP-N-acetyl-alpha-D-glucosamine => UDP-3-O-(3-hydroxytetradecanoyl)-N-acetylglucosamine. (3R)-3-Hydroxytetradecanoyl-[acyl-carrier protein] + UDP-N-acetyl-alpha-D-glucosamine <=> Acyl-carrier protein + UDP-3-O-(3-hydroxytetradecanoyl)-N-acetylglucosamine (R04567, EC 2.3.1.129). Catalysed by UDP-N-acetylglucosamine acyltransferase: lpxA (G9Q38_11290).
(2) UDP-3-O-(3-hydroxytetradecanoyl)-N-acetylglucosamine => UDP-3-O-(3-hydroxytetradecanoyl)-D-glucosamine. UDP-3-O-(3-hydroxytetradecanoyl)-N-acetylglucosamine + H2O <=> UDP-3-O-(3-hydroxytetradecanoyl)-D-glucosamine + Acetate (R04587, EC 3.5.1.108). Catalysed by UDP-3-O-[3-hydroxymyristoyl] N-acetylglucosamine deacetylase: G9Q38_13915.
(3) UDP-3-O-(3-hydroxytetradecanoyl)-D-glucosamine => UDP-2,3-bis(3-hydroxytetradecanoyl)glucosamine. UDP-3-O-(3-hydroxytetradecanoyl)-D-glucosamine + (3R)-3-Hydroxytetradecanoyl-[acyl-carrier protein] <=> UDP-2,3-bis(3-hydroxytetradecanoyl)glucosamine + Acyl-carrier protein (R04550, EC 2.3.1.191). Catalysed by UDP-3-O-[3-hydroxymyristoyl] glucosamine N-acyltransferase: lpxD (G9Q38_11280).
(4) UDP-2,3-bis(3-hydroxytetradecanoyl)glucosamine => Lipid X. UDP-2,3-bis(3-hydroxytetradecanoyl)glucosamine + H2O <=> UMP + Lipid X (R04549, EC 3.6.1.54). Catalysed by UDP-2,3-diacylglucosamine hydrolase: G9Q38_13300.
(5) UDP-2,3-bis(3-hydroxytetradecanoyl)glucosamine + Lipid X => Lipid A disaccharide. UDP-2,3-bis(3-hydroxytetradecanoyl)glucosamine + Lipid X <=> UDP + Lipid A disaccharide (R04606, EC 2.4.1.182). Catalysed by lipid-A-disaccharide synthase: lpxB (G9Q38_11295).
(6) Lipid A disaccharide => 2,3,2'3'-Tetrakis(3-hydroxytetradecanoyl)-D-glucosaminyl-1,6-beta-D-glucosamine 1,4'-bisphosphate. ATP + Lipid A disaccharide <=> ADP + 2,3,2'3'-Tetrakis(3-hydroxytetradecanoyl)-D-glucosaminyl-1,6-beta-D-glucosamine 1,4'-bisphosphate (R04657, EC 2.7.1.130). Catalysed by tetraacyldisaccharide 4'-kinase: G9Q38_09720.
(7) 2,3,2'3'-Tetrakis(3-hydroxytetradecanoyl)-D-glucosaminyl-1,6-beta-D-glucosamine 1,4'-bisphosphate => 3-Deoxy-D-manno-octulosonyl-lipid IV(A). 2,3,2'3'-Tetrakis(3-hydroxytetradecanoyl)-D-glucosaminyl-1,6-beta-D-glucosamine 1,4'-bisphosphate + CMP-3-deoxy-D-manno-octulosonate <=> 3-Deoxy-D-manno-octulosonyl-lipid IV(A) + CMP (R04658, EC 2.4.99.12). Catalysed by 3-deoxy-D-manno-octulosonic-acid transferase: G9Q38_04920.
(8) 3-Deoxy-D-manno-octulosonyl-lipid IV(A) => KDO2-lipid IVA. 3-Deoxy-D-manno-octulosonyl-lipid IV(A) + CMP-3-deoxy-D-manno-octulosonate <=> KDO2-lipid IVA + CMP (R05074, EC 2.4.99.13). Catalysed by 3-deoxy-D-manno-octulosonic-acid transferase: G9Q38_04920.
(9) KDO2-lipid IVA => Lauroyl-KDO2-lipid IV(A). Dodecanoyl-[acyl-carrier protein] + KDO2-lipid IVA <=> Lauroyl-KDO2-lipid IV(A) + Acyl-carrier protein (R05146, EC 2.3.1.241). Catalysed by Kdo2-lipid IVA lauroyltransferase/acyltransferase: G9Q38_05090, G9Q38_05095, G9Q38_11625.
(10) Lauroyl-KDO2-lipid IV(A) => KDO2-lipid A. Reaction R05075.

Further reactions
  3-Deoxy-D-manno-octulosonyl-lipid IV(A) => 4-O-Phospho-alpha-Kdo-(2->6)-lipid IVA. 3-Deoxy-D-manno-octulosonyl-lipid IV(A) + ATP <=> 4-O-Phospho-alpha-Kdo-(2->6)-lipid IVA + ADP (R09767, EC 2.7.1.166). Catalysed by 3-deoxy-D-manno-octulosonic acid kinase: G9Q38_12685.
  Octadecanoyl-[acyl-carrier protein] + H. pylori KDO2-lipid IVA <=> Stearoyl-KDO2-lipid IVA + Acyl-carrier protein (R12193, EC 2.3.1.-). Catalysed by Kdo2-lipid IVA lauroyltransferase/acyltransferase: G9Q38_05090, G9Q38_05095, G9Q38_11625.
  3-Deoxy-D-manno-octulosonyl-lipid IV(A) + CMP-3-deoxy-D-manno-octulosonate <=> Di[3-deoxy-D-manno-octulosonyl]-lipid IV(A) + CMP (R06285, EC 2.4.99.13). Catalysed by 3-deoxy-D-manno-octulosonic-acid transferase: G9Q38_04920.

Other genes on the map
  waaC (G9Q38_04915): lipopolysaccharide heptosyltransferase I [K02841; EC 2.4.99.23]
  G9Q38_12585: heptosyltransferase [K02843; EC 2.4.99.24]
  G9Q38_02045: O-antigen ligase family protein [K02847; EC 2.4.99.26]
